Pyruvate metabolism - Agrilactobacillus fermenti
KEGG pathway afk00620
Organism: Agrilactobacillus fermenti (Prokaryotes > Bacteria > Bacilli > Agrilactobacillus)
Genes are placed on KEGG's reference pathway by orthology. The organism may not use every step.
Only part of this genome's gene assignments is listed here.
Class: Metabolism > Carbohydrate metabolism

Pyruvate oxidation, pyruvate => acetyl-CoA (module M00307, complete in this genome)
1. Pyruvate + Thiamin diphosphate => 2-(alpha-Hydroxyethyl)thiamine diphosphate. Pyruvate + Thiamin diphosphate <=> 2-(alpha-Hydroxyethyl)thiamine diphosphate + CO2 (R00014, EC 1.2.4.1). Catalysed by pyruvate dehydrogenase E1 component subunit alpha: pdhA (ACNAN0_07505); pyruvate dehydrogenase E1 component subunit beta: ACNAN0_07500.
2. 2-(alpha-Hydroxyethyl)thiamine diphosphate + Enzyme N6-(lipoyl)lysine <=> [Dihydrolipoyllysine-residue acetyltransferase] S-acetyldihydrolipoyllysine + Thiamin diphosphate (R03270, EC 1.2.4.1). Catalysed by pyruvate dehydrogenase E1 component subunit alpha: pdhA; pyruvate dehydrogenase E1 component subunit beta: ACNAN0_07500.
3. [Dihydrolipoyllysine-residue acetyltransferase] S-acetyldihydrolipoyllysine <=> Acetyl-CoA + Enzyme N6-(dihydrolipoyl)lysine. Acetyl-CoA + Enzyme N6-(dihydrolipoyl)lysine <=> CoA + [Dihydrolipoyllysine-residue acetyltransferase] S-acetyldihydrolipoyllysine (R02569, EC 2.3.1.12). Catalysed by pyruvate dehydrogenase E2 component (dihydrolipoyllysine-residue acetyltransferase): ACNAN0_07495.
  Alternative to steps 1-3: Pyruvate => Acetyl-CoA. Pyruvate + CoA + NAD+ <=> Acetyl-CoA + CO2 + NADH + H+ (R00209, EC 1.2.1.104). Catalysed by pyruvate dehydrogenase E1 component subunit alpha: pdhA; pyruvate dehydrogenase E1 component subunit beta: ACNAN0_07500; dihydrolipoyl dehydrogenase: lpdA (ACNAN0_07490), lpdA (ACNAN0_11625); pyruvate dehydrogenase E2 component (dihydrolipoyllysine-residue acetyltransferase): ACNAN0_07495.
4. Enzyme N6-(dihydrolipoyl)lysine <=> Enzyme N6-(lipoyl)lysine. Enzyme N6-(dihydrolipoyl)lysine + NAD+ <=> Enzyme N6-(lipoyl)lysine + NADH + H+ (R07618, EC 1.8.1.4). Catalysed by dihydrolipoyl dehydrogenase: lpdA.

Phosphate acetyltransferase-acetate kinase pathway, acetyl-CoA => acetate (module M00579, complete in this genome)
1. Acetyl-CoA <=> Acetyl phosphate. Acetyl-CoA + Orthophosphate <=> CoA + Acetyl phosphate (R00230, EC 2.3.1.8). Catalysed by phosphate acetyltransferase: pta (ACNAN0_04095).
2. Acetyl phosphate <=> Acetate. ATP + Acetate <=> ADP + Acetyl phosphate (R00315, EC 2.7.2.1). Catalysed by acetate kinase: ACNAN0_02980.

Further reactions
  Phosphoenolpyruvate => Pyruvate. ATP + Pyruvate <=> ADP + Phosphoenolpyruvate (R00200, EC 2.7.1.40). Catalysed by pyruvate kinase: pyk (ACNAN0_07215).
  Acetyl-CoA + Formate <=> Pyruvate. Acetyl-CoA + Formate <=> CoA + Pyruvate (R00212, EC 2.3.1.54). Catalysed by formate C-acetyltransferase: pflB (ACNAN0_06985).
  Acetyl-CoA => Acetoacetyl-CoA. 2 Acetyl-CoA <=> CoA + Acetoacetyl-CoA (R00238, EC 2.3.1.9). Catalysed by acetyl-CoA C-acetyltransferase: ACNAN0_10595.
  Pyruvate => Oxaloacetate. ATP + Pyruvate + HCO3- <=> ADP + Orthophosphate + Oxaloacetate (R00344, EC 6.4.1.1). Catalysed by pyruvate carboxylase: ACNAN0_07445.
  Acetyl-CoA => Malonyl-CoA. ATP + Acetyl-CoA + HCO3- <=> ADP + Orthophosphate + Malonyl-CoA (R00742, EC 6.4.1.2). Catalysed by acetyl-CoA carboxylase biotin carboxyl carrier protein: accB (ACNAN0_11650).
  Oxaloacetate <=> Phosphoenolpyruvate. ATP + Oxaloacetate <=> ADP + Phosphoenolpyruvate + CO2 (R00341, EC 4.1.1.49). Catalysed by phosphoenolpyruvate carboxykinase (ATP): ACNAN0_09175.
  Phosphoenolpyruvate => Pyruvate. Nucleoside triphosphate + Pyruvate <=> NDP + Phosphoenolpyruvate (R02320, EC 2.7.1.40). Catalysed by pyruvate kinase: pyk.
  (S)-Malate <=> Fumarate. (S)-Malate <=> Fumarate + H2O (R01082, EC 4.2.1.2). Catalysed by fumarate hydratase, class II: ACNAN0_00350.
  (S)-Malate => (S)-Lactate. (S)-Malate <=> (S)-Lactate + CO2 (R11074, EC 4.1.1.101). Catalysed by malolactic enzyme: ACNAN0_01115.
  (S)-Lactate <=> Pyruvate. (S)-Lactate + NAD+ <=> Pyruvate + NADH + H+ (R00703, EC 1.1.1.27). Catalysed by L-lactate dehydrogenase: ACNAN0_04625, ACNAN0_04835, ACNAN0_09825.
  Acetaldehyde <=> Acetyl-CoA. Acetaldehyde + CoA + NAD+ <=> Acetyl-CoA + NADH + H+ (R00228, EC 1.2.1.10). Catalysed by acetaldehyde dehydrogenase / alcohol dehydrogenase: ACNAN0_01930, adhE (ACNAN0_08825).
  Ethanol <=> Acetaldehyde. Ethanol + NAD+ <=> Acetaldehyde + NADH + H+ (R00754, EC 1.1.1.1). Catalysed by acetaldehyde dehydrogenase / alcohol dehydrogenase: ACNAN0_01930, adhE.
  Methylglyoxal <=> (S)-Lactaldehyde. (S)-Lactaldehyde + NADP+ <=> Methylglyoxal + NADPH + H+ (R02260, EC 1.1.1.283). Catalysed by methylglyoxal/glyoxal reductase: ACNAN0_03070.

Modules complete in this genome
  Phosphate acetyltransferase-acetate kinase pathway, acetyl-CoA => acetate (M00579)
  Pyruvate oxidation, pyruvate => acetyl-CoA (M00307)
